MapMan bin: Protein homeostasis > ubiquitin-proteasome system > ubiquitin-fold protein conjugation > URM conjugation > ubiquitin-fold protein (URM1)
Species: Cardamine hirsuta
Database: MapMan bin assignment (PLAZA 5.0)
Identifier: 19.2.2.7.1
Parent bin: Protein homeostasis > ubiquitin-proteasome system > ubiquitin-fold protein conjugation > URM conjugation

Genes assigned to this bin (1):
- CARHR140920
